L-isoleucine biosynthesis in Corynebacterium urealyticum DSM 7109

Class: Amino-acid biosynthesis. Proteins placed by automatic annotation (unreviewed entries).

Sub-pathway: 2-oxobutanoate from L-threonine
Step 1 of 1: threonine ammonia-lyase (EC 4.3.1.19). Genes: ilvA (cu0732, B1VG03)
  L-threonine = 2-oxobutanoate + NH4(+) [RHEA:22108]

Sub-pathway: L-isoleucine from 2-oxobutanoate
Step 1 of 4: acetolactate synthase (EC 2.2.1.6). Genes: cu0753 (B1VG24), cu0754 (B1VG25)
  2 pyruvate + H(+) = (2S)-2-acetolactate + CO2 [RHEA:25249]
Step 3 of 4: dihydroxy-acid dehydratase (EC 4.2.1.9). Genes: ilvD (cu0750, B1VG21)
  (2R,3R)-2,3-dihydroxy-3-methylpentanoate = (S)-3-methyl-2-oxopentanoate + H2O [RHEA:27694]
  (2R)-2,3-dihydroxy-3-methylbutanoate = 3-methyl-2-oxobutanoate + H2O [RHEA:24809]
Step 4 of 4: branched-chain-amino-acid transaminase (EC 2.6.1.42). Genes: cu1244 (B1VHG3)
  L-isoleucine + 2-oxoglutarate = (S)-3-methyl-2-oxopentanoate + L-glutamate [RHEA:24801]
  L-valine + 2-oxoglutarate = 3-methyl-2-oxobutanoate + L-glutamate [RHEA:24813]
  L-leucine + 2-oxoglutarate = 4-methyl-2-oxopentanoate + L-glutamate [RHEA:18321]
